Polyketide sugar unit biosynthesis - Prodigiosinella confusarubida ATCC 39006
KEGG pathway sera00523
Organism: Prodigiosinella confusarubida ATCC 39006 (Prokaryotes > Bacteria > Enterobacteria > Prodigiosinella)
The steps and any description are KEGG's general ones. This genome's genes are matched to them by orthology.
Class: Metabolism > Metabolism of terpenoids and polyketides

dTDP-L-Rha biosynthesis, Glc-1P => dTDP-L-Rha (module M00793, complete in this genome)
1) D-Glucose 1-phosphate => dTDP-glucose. dTTP + D-Glucose 1-phosphate <=> Diphosphate + dTDP-glucose (R02328, EC 2.7.7.24). Catalysed by glucose-1-phosphate thymidylyltransferase: rfbA (Ser39006_021670).
2) dTDP-glucose => dTDP-4-oxo-6-deoxy-D-glucose. dTDP-glucose <=> dTDP-4-oxo-6-deoxy-D-glucose + H2O (R06513, EC 4.2.1.46). Catalysed by dTDP-glucose 4,6-dehydratase: rfbB (Ser39006_021675).
3) dTDP-4-oxo-6-deoxy-D-glucose <=> dTDP-4-dehydro-beta-L-rhamnose (R06514, EC 5.1.3.13). Catalysed by dTDP-4-dehydrorhamnose 3,5-epimerase: rfbC (Ser39006_021660).
4) dTDP-4-dehydro-beta-L-rhamnose => dTDP-L-rhamnose. dTDP-L-rhamnose + NADP+ <=> dTDP-4-dehydro-beta-L-rhamnose + NADPH + H+ (R02777, EC 1.1.1.133). Catalysed by dTDP-4-dehydrorhamnose reductase: rfbD (Ser39006_021665).

Modules complete in this genome
- dTDP-L-Rha biosynthesis, Glc-1P => dTDP-L-Rha (M00793)
